# Chromatin organisation > DNA methylation > ROS1-mediated DNA demethylation

Organism: Marchantia polymorpha
Source: MapMan bin assignment (PLAZA 5.0)

Chromatin organisation > DNA methylation > ROS1-mediated DNA demethylation > methylcytosine-specific DNA glycosylase (ROS1) (2):
Mapoly0005s0045 Mapoly0018s0032

Chromatin organisation > DNA methylation > ROS1-mediated DNA demethylation > ROS1-recruitment complex (2):
- Mapoly0015s0081
- Mapoly0074s0062

Chromatin organisation > DNA methylation > ROS1-mediated DNA demethylation > regulatory factor (MEM1) (1):
Mapoly0044s0042

Identifier: 12.5.3
Parent bin: Chromatin organisation > DNA methylation
Child terms with annotated genes: Chromatin organisation > DNA methylation > ROS1-mediated DNA demethylation > methylcytosine-specific DNA glycosylase (ROS1) (2); Chromatin organisation > DNA methylation > ROS1-mediated DNA demethylation > ROS1-recruitment complex (2); Chromatin organisation > DNA methylation > ROS1-mediated DNA demethylation > regulatory factor (MEM1) (1)
